A KEGG organism pathway
Organism: Anaerosinus gibii (Prokaryotes > Bacteria > other Bacillota > Anaerosinus)
The steps and any description are KEGG's general ones. This genome's genes are matched to them by orthology.
Only part of this genome's gene assignments is listed here.

Reactions:
  Glycerone phosphate => D-Glyceraldehyde 3-phosphate. D-Glyceraldehyde 3-phosphate <=> Glycerone phosphate (R01015, EC 5.3.1.1). Catalysed by triosephosphate isomerase (TIM): tpiA (P3F81_10510).

Name of this pathway: Inositol phosphate metabolism - Anaerosinus gibii
KEGG pathway sgbi00562
Class: Metabolism > Carbohydrate metabolism
